Organism: Melaminivora alkalimesophila. Proteins placed by automatic annotation (unreviewed entries).

Other members. Genes: DFR36_10724 (A0A317RB05)

Pathway: siroheme biosynthesis (porphyrin-containing compound metabolism) in Melaminivora alkalimesophila.
